Degradation of flavonoids - Victivallales bacterium CCUG 44730
KEGG pathway vbc00946
Organism: Victivallales bacterium CCUG 44730 (Prokaryotes > Bacteria > Lentisphaerota > unclassified Victivallales)
The steps and any description are KEGG's general ones. This genome's genes are matched to them by orthology.
Class: Metabolism > Biosynthesis of other secondary metabolites

Reactions
* Daidzin => Daidzein. Daidzin + H2O <=> Daidzein + beta-D-Glucose (R13051, EC 3.2.1.21). Catalysed by beta-glucosidase: C5Q97_17665; beta-glucosidase: C5Q97_01905.
* Genistin => Genistein. Genistin + H2O <=> Genistein + beta-D-Glucose (R13052, EC 3.2.1.21). Catalysed by beta-glucosidase: C5Q97_17665; beta-glucosidase: C5Q97_01905.
* Rutin => Isoquercitrin. Rutin + H2O <=> Isoquercitrin + beta-L-Rhamnose (R13063, EC 3.2.1.40). Catalysed by alpha-L-rhamnosidase: C5Q97_01895, C5Q97_09815, C5Q97_09835, C5Q97_06315, C5Q97_09300, C5Q97_14105, C5Q97_00650, C5Q97_13855.
* Isoquercitrin => Quercetin. Isoquercitrin + H2O <=> Quercetin + beta-D-Glucose (R13065, EC 3.2.1.21). Catalysed by beta-glucosidase: C5Q97_17665; beta-glucosidase: C5Q97_01905.
* Naringin => Naringenin 7-O-beta-D-glucoside. Naringin + H2O <=> Naringenin 7-O-beta-D-glucoside + beta-L-Rhamnose (R13064, EC 3.2.1.40). Catalysed by alpha-L-rhamnosidase: C5Q97_01895, C5Q97_09815, C5Q97_09835, C5Q97_06315, C5Q97_09300, C5Q97_14105, C5Q97_00650, C5Q97_13855.
* Naringenin 7-O-beta-D-glucoside => Naringenin. Naringenin 7-O-beta-D-glucoside + H2O <=> Naringenin + beta-D-Glucose (R13081, EC 3.2.1.21). Catalysed by beta-glucosidase: C5Q97_17665; beta-glucosidase: C5Q97_01905.
